UDP-alpha-D-glucuronate biosynthesis in Tabrizicola oligotrophica

Class: Nucleotide-sugar biosynthesis. Proteins placed by automatic annotation (unreviewed entries).

Sub-pathway: UDP-alpha-D-glucuronate from UDP-alpha-D-glucose
Step 1 of 1: UDP-glucose 6-dehydrogenase (EC 1.1.1.22). Genes: G4Z14_17660 (A0A6M0QXD0)
  UDP-alpha-D-glucose + 2 NAD(+) + H2O = UDP-alpha-D-glucuronate + 2 NADH + 3 H(+) [RHEA:23596]
